Pathway: C5-Branched dibasic acid metabolism - Methanocaldococcus lauensis SG1
KEGG pathway mesa00660
Organism: Methanocaldococcus lauensis SG1 (Prokaryotes > Archaea > Methanobacteriota > Methanocaldococcus)
The steps and any description are KEGG's general ones. This genome's genes are matched to them by orthology.
Class: Metabolism > Carbohydrate metabolism

Isoleucine biosynthesis, pyruvate => 2-oxobutanoate (module M00535, complete in this genome):
Step 1: Pyruvate => (R)-2-Methylmalate. Acetyl-CoA + Pyruvate + H2O <=> (R)-2-Methylmalate + CoA (R07399, EC 2.3.3.21). Catalysed by (R)-citramalate synthase: cimA (MLASG1_1184).
Step 2: (R)-2-Methylmalate <=> 2-Methylmaleate. (R)-2-Methylmalate <=> 2-Methylmaleate + H2O (R03896, EC 4.2.1.35). Catalysed by 3-isopropylmalate/(R)-2-methylmalate dehydratase large subunit: leuC (MLASG1_0127); 3-isopropylmalate/(R)-2-methylmalate dehydratase small subunit: leuD (MLASG1_1322).
Step 3: 2-Methylmaleate <=> D-erythro-3-Methylmalate. 2-Methylmaleate + H2O <=> D-erythro-3-Methylmalate (R03898, EC 4.2.1.35). Catalysed by 3-isopropylmalate/(R)-2-methylmalate dehydratase large subunit: leuC; 3-isopropylmalate/(R)-2-methylmalate dehydratase small subunit: leuD.
Step 4: D-erythro-3-Methylmalate <=> 2-Oxobutanoate. 2-Oxobutanoate + CO2 + NADH + H+ <=> D-erythro-3-Methylmalate + NAD+ (R00994, EC 1.1.1.85). Catalysed by 3-isopropylmalate dehydrogenase: MLASG1_0001.

Further reactions:
* Pyruvate => (S)-2-Acetolactate. (S)-2-Acetolactate + CO2 <=> 2 Pyruvate (R00226, EC 2.2.1.6). Catalysed by acetolactate synthase I/II/III large subunit: MLASG1_0008, ilvB (MLASG1_1177); acetolactate synthase I/III small subunit: ilvH (MLASG1_0887).
* Itaconate <=> Itaconyl-CoA. ATP + Itaconate + CoA <=> ADP + Orthophosphate + Itaconyl-CoA (R02404, EC 6.2.1.5). Catalysed by succinyl-CoA synthetase alpha subunit: sucD (MLASG1_0488); succinyl-CoA synthetase beta subunit: sucC (MLASG1_0061).

Compounds on the reference map, across all species:
Pyruvate; Acetyl-CoA; L-Glutamate; 2-Oxoglutarate; Acetate; Glyoxylate; Propanoyl-CoA; 2-Oxobutanoate; cis-Aconitate; Itaconate; Itaconyl-CoA; 4-Methylene-L-glutamate; (R)-Acetoin; (3S)-Citramalyl-CoA; 4-Methylene-L-glutamine; Mesaconate; 2-Methylmaleate; trans-Aconitate; (R)-2-Methylmalate; (S)-2-Methylmalate; 2-Hydroxyglutarate; Propanoyl phosphate; L-threo-3-Methylaspartate; (S)-2-Acetolactate; L-erythro-3-Methylmalyl-CoA; 2-Methylfumaryl-CoA; L-threo-3-Methylmalate; Methyloxaloacetate; D-threo-3-Methylmalate; D-erythro-3-Methylmalate; Parapyruvate; 4-Hydroxy-4-methylglutamate; 4-Methylene-2-oxoglutarate; 4-Methyl-L-glutamate; 2-Hydroxyparaconate

Modules complete in this genome:
* Isoleucine biosynthesis, pyruvate => 2-oxobutanoate (M00535)

Related pathways:
* Glycolysis / Gluconeogenesis; Citrate cycle (TCA cycle); Alanine, aspartate and glutamate metabolism; Valine, leucine and isoleucine biosynthesis; Pyruvate metabolism; Propanoate metabolism; Nicotinate and nicotinamide metabolism
